# Photosynthesis > photophosphorylation > photosystem II > PS-II complex > reaction center complex > D2 component PsbD

Organism: Chondrus crispus
Source: MapMan bin assignment (Mercator4 X4, Ensembl Plants 39)

Genes assigned to this bin (1):
- psbD (photosystem II D2 core protein)

Identifier: 1.1.1.2.1.2
Parent bin: Photosynthesis > photophosphorylation > photosystem II > PS-II complex > reaction center complex
